Lipids in Allokutzneria albata DSM 44149
Subsystem of EMBL GEMs Allokutzneria albata DSM 44149, a genome-scale metabolic model of Allokutzneria albata DSM 44149. It holds 6 reactions and 6 genes.
The model file names no subsystems; reactions are grouped by the subsystem or pathway that their identifiers have in BiGG, VMH, KEGG or MetaCyc, so a group may be only a fragment of its pathway.

1. Acetyl CoA C acyltransferase  decanoyl CoA (ACACT5r_1), EC 2.3.1.16
   Acetyl-CoA + Decanoyl CoA <-> 3-Oxododecanoyl-CoA + CoA  (cytosol)
   Genes: WP_030427575.1

2. Acetyl CoA C acyltransferase  dodecanoyl CoA (ACACT6r_1)
   Acetyl-CoA + Dodecanoyl CoA n C120CoA <-> 3-Oxotetradecanoyl-CoA + CoA  (cytosol)
   Genes: WP_030427575.1

3. Acyl CoA dehydrogenase  2 methylbutnoyl CoA (ACOAD20), EC 1.3.99.2
   O2 + 2 2-Methylbutanoyl-CoA -> 2 H2O + 2 Trans-2-Methylbut-2-enoyl-CoA  (cytosol)
   Genes: WP_030426859.1

4. Acyl CoA dehydrogenase  decanoyl CoA (ACOAD4_1), EC 1.1.1, 1.3.99.3
   NAD+ + Decanoyl CoA <-> Trans-Dec-2-enoyl-CoA + H+ + NADH  (cytosol)
   Genes: WP_030426849.1 or WP_030427279.1

5. Acyl CoA dehydrogenase  dodecanoyl CoA (ACOAD5_1)
   NAD+ + Dodecanoyl CoA n C120CoA <-> H+ + NADH + Trans Dodec 2 enoyl CoA  (cytosol)
   Genes: WP_030426849.1 or WP_030427279.1

6. B-ketoacyl synthetase (n-C14:0) (KAS2), EC 2.3.1.41
   Acetyl-CoA + 17 H+ + 6 Malonyl-CoA + 12 NADPH -> 6 CO2 + 7 CoA + 5 H2O + 12 NADP+ + Tetradecanoate (n-C14:0)  (cytosol)
   Genes: WP_030433686.1 and WP_081900772.1